(R,R)-butane-2,3-diol biosynthesis in Kaistella haifensis DSM 19056

Class: Polyol metabolism. Proteins placed by automatic annotation (unreviewed entries).

Sub-pathway: (R,R)-butane-2,3-diol from pyruvate
Step 2 of 3: acetolactate decarboxylase (EC 4.1.1.5). Genes: AP75_10330 (A0A246B8C1)
  (2S)-2-acetolactate + H(+) = (R)-acetoin + CO2 [RHEA:21580]
